CRISPR-Cas system in Verrucomicrobia bacterium IMCC26134

Genome GCA_000972765.1 (Verrucomicrobiota); 1 of 46 orthologous groups present.

- Cas9, CRISPR-Cas system type-II protein Cas9 (COG3513): IMCC26134_12860 (AKC83434.1, 1078 aa)
Not found in this genome: Cas3 (COG1203), Csm5 (COG1332), Cmr4 (COG1336), Csm3 (COG1337), Cas2 (COG1343), Cas10 (COG1353), Cmr1 (COG1367), Csm2 (COG1421), Cas4 (COG1468), Csx1 (COG1517), Cas1 (COG1518), Csm4 (COG1567), Cas6 (COG1583), Cmr6 (COG1604), Cas5 (COG1688), Cmr3 (COG1769), Cas7 (COG1857), Cas3 (COG2254), Cmr5 (COG3337), Csa3 (COG3415), Cas7 (COG3649), Csm6 (COG4006), Cas4 (COG4343), Cas6a (COG5551), Cas10d (COG5930), Cas12a (COG5931), Cas3f (COG5932), Cas5f (COG5933), Cas6e (COG5934), Cas6f (COG5935), Cas7f (COG5936), Cas8a4 (COG5937), Cas8b1 (COG5938), Cas8b2 (COG5939), Cas8b3 (COG5940), Cas8c (COG5941), Cas8e (COG5942), Cas8f (COG5943), Cas8g1 (COG5944), Csb1gr7 (COG5945), Csb5gr5 (COG5946), Csc1gr5 (COG5947), Csc2gr7 (COG5948), Cse2gr11 (COG5949), Csx10gr5 (COG5950)
